Organism: Manihot esculenta
Source: CassavaCyc table of unknown date (computationally predicted pathway/genome database)

Reactions in order:
1. fumarate + H2O <=> (S)-malate (EC 4.2.1.2)
   enzyme: fumarase C, encoded by Manes.01G223200, Manes.03G058700, Manes.05G000300
   follows step 13
2. a 2,3,4-saturated fatty acid + coenzyme A + ATP => a 2,3,4-saturated fatty acyl CoA + diphosphate + AMP (EC 6.2.1)
   enzyme: 2,3,4-saturated fatty acyl-CoA synthetase, encoded by Manes.03G180700, Manes.09G167400, Manes.15G026900
   enzyme: enzyme, encoded by Manes.15G006200, Manes.15G006100, Manes.13G135800, Manes.12G098900, Manes.10G130400
3. a 2,3,4-saturated fatty acyl CoA + dioxygen => a (2E)-2-enoyl-CoA + hydrogen peroxide (EC 1.3.3.6)
   enzyme: acyl-CoA oxidase, encoded by Manes.01G083700, Manes.02G041600, Manes.08G093200, Manes.12G092800, Manes.12G137000
4. a (2E)-2-enoyl-CoA + H2O <=> a 2,3,4-saturated (3S)-3-hydroxyacyl-CoA (EC 4.2.1.17)
   enzyme: enoyl-CoA hydratase, encoded by Manes.03G022900, Manes.03G197400, Manes.06G052600, Manes.14G128800, Manes.15G011200, Manes.16G113900, Manes.16G119200, Manes.16G119300
5. a 2,3,4-saturated (3S)-3-hydroxyacyl-CoA + NAD+ <=> a 2,3,4-saturated 3-oxoacyl-CoA + NADH + H+ (EC 1.1.1.35)
   enzyme: 3-hydroxyacyl-CoA dehydrogenase, encoded by Manes.03G022900, Manes.03G197400, Manes.15G011200, Manes.16G113900
6. a 2,3,4-saturated 3-oxoacyl-CoA + coenzyme A => a 2,3,4-saturated fatty acyl CoA + acetyl-CoA (EC 2.3.1.16)
   enzyme: 3-ketoacyl-CoA thiolase, encoded by Manes.03G150200, Manes.12G042300
7. acetyl-CoA + H2O + oxaloacetate => citrate + coenzyme A + H+ (EC 2.3.3.3, 2.3.3.16, 2.3.3.1)
   enzyme: citrate synthase, encoded by Manes.01G129000, Manes.02G086900, Manes.07G000500, Manes.10G152000
   follows step 12
8. citrate <=> cis-aconitate + H2O (EC 4.2.1.3)
   enzyme: citrate hydro-lyase (cis-aconitate-forming), encoded by Manes.02G110200, Manes.03G129800, Manes.12G074600, Manes.13G070400
9. cis-aconitate + H2O <=> D-threo-isocitrate (EC 4.2.1.3)
   enzyme: cis-aconitate hydratase, encoded by Manes.02G110200, Manes.03G129800, Manes.12G074600, Manes.13G070400
10. D-threo-isocitrate => glyoxylate + succinate (EC 4.1.3.1)
   enzyme: isocitrate lyase, encoded by Manes.12G076000, Manes.13G072200
11. acetyl-CoA + H2O + glyoxylate => H+ + (S)-malate + coenzyme A (EC 2.3.3.9)
   enzyme: malate synthase A, encoded by Manes.14G054100
12. (S)-malate + NAD+ <=> oxaloacetate + NADH + H+ (EC 1.1.1.37)
   enzyme: malate dehydrogenase, encoded by Manes.01G270900, Manes.03G103200, Manes.03G164100, Manes.05G051000, Manes.05G051100, Manes.06G091900, Manes.07G049100, Manes.10G090600, Manes.13G106000, Manes.14G078500, Manes.15G040800, Manes.15G091900
13. an electron-transfer quinone + succinate [in] <=> an electron-transfer quinol + fumarate [in] (EC 1.3.5.1; location: inner membrane (sensu Gram-negative Bacteria))
   enzyme: succinate dehydrogenase, encoded by Manes.01G134800, Manes.02G093200, Manes.06G101600, Manes.06G101800, Manes.11G103800, Manes.13G091700, Manes.15G154900, Manes.17G108500
   follows step 10
14. oxaloacetate + ATP <=> CO2 + phosphoenolpyruvate + ADP (EC 4.1.1.49)
   enzyme: phosphoenolpyruvate carboxykinase (ATP), encoded by Manes.08G138300, Manes.09G128000, Manes.12G120100, Manes.13G105000, Manes.18G054700
   follows step 12

Genes (62): Manes.01G223200, Manes.03G058700, Manes.05G000300, Manes.03G180700, Manes.09G167400, Manes.15G026900, Manes.15G006200, Manes.15G006100, Manes.13G135800, Manes.12G098900, Manes.10G130400, Manes.01G083700, Manes.02G041600, Manes.08G093200, Manes.12G092800, Manes.12G137000, Manes.03G022900, Manes.03G197400, Manes.06G052600, Manes.14G128800, Manes.15G011200, Manes.16G113900, Manes.16G119200, Manes.16G119300, Manes.03G150200, Manes.12G042300, Manes.01G129000, Manes.02G086900, Manes.07G000500, Manes.10G152000, Manes.02G110200, Manes.03G129800, Manes.12G074600, Manes.13G070400, Manes.12G076000, Manes.13G072200, Manes.14G054100, Manes.01G270900, Manes.03G103200, Manes.03G164100, Manes.05G051000, Manes.05G051100, Manes.06G091900, Manes.07G049100, Manes.10G090600, Manes.13G106000, Manes.14G078500, Manes.15G040800, Manes.15G091900, Manes.01G134800, Manes.02G093200, Manes.06G101600, Manes.06G101800, Manes.11G103800, Manes.13G091700, Manes.15G154900, Manes.17G108500, Manes.08G138300, Manes.09G128000, Manes.12G120100, Manes.13G105000, Manes.18G054700

Pathway name: superpathway of glyoxylate cycle and fatty acid degradation

Identifier: PWY-561
Pathway class: Generation of Precursor Metabolites and Energy
Sub-pathways: glyoxylate cycle; "fatty acid β-oxidation II (peroxisome)"
Linked pathways: phosphoenolpyruvate -> gluconeogenesis I
Evidence in the reference record: computational

Summary (from the reference record of this pathway):
General Information: This superpathway links the conversion of fatty acids to carbohydrates. The conversion via glyoxylate cycle has been studied primarily in oil seed plants such as castor bean, peanut, sunflower, oilseed rape and the model plant Arabidopsis thaliana where lipids rather than carbohydrates are the major seed storage reserve. In this process fatty acids are converted to soluble carbohydrates, normally sucrose, which is subsequently translocated from lipid storage cells such as seed endosperm to growing seedlings. In some oilseed plants, such as Arabidopsis, which store lipids mainly in cotyledons of embryo instead of in endosperms, the conversion of lipids to sucrose for translocation is less significant. Some evidence suggests that stored lipids are involved in respiration by filling in the TCA cycle with intermediate products of the glyoxylate cycle [PMID 11173291]. At the onset of seed germination, lipids are broken down to fatty acids in the lipid bodies. The derived fatty acids then enter the glyoxysomes, which are specialized form of peroxisomes only present temporarily during seed germination. Within the glyoxysomes, fatty acids are broken down to Acetyl-CoA through fatty acid β-oxidation II (core pathway). Acetyl-CoA then enters the glyoxylate cycle. The net result of the glyoxylate cycle is the conversion of two molecules of acetyl-CoA to one succinate molecule. Succinate is believed to diffuse out of the glyoxysome and is converted to malate in the mitochondrion by sharing some same reactions of the TCA cycle. In the cytosol, malate is further converted to oxaloacetate and enters the gluconeogenesis pathway to produce glucose and ultimately sucrose.
